Peptidoglycan biosynthesis in Bifidobacterium ramosum

Class: Cell wall biogenesis. Proteins placed by automatic annotation (unreviewed entries).

Member: D-alanine--D-alanine ligase (EC 6.3.2.4). Genes: ddl (DSM100688_0694, A0A6L4X229)
  2 D-alanine + ATP = D-alanyl-D-alanine + ADP + phosphate + H(+) [RHEA:11224]
Member: UDP-N-acetylmuramate dehydrogenase (EC 1.3.1.98). Genes: murB (DSM100688_2161, A0A6L4WZZ3)
  UDP-N-acetyl-alpha-D-muramate + NADP(+) = UDP-N-acetyl-3-O-(1-carboxyvinyl)-alpha-D-glucosamine + NADPH + H(+) [RHEA:12248]
Member: glutamate racemase (EC 5.1.1.3). Genes: murI (DSM100688_1298, A0A6L4X0G8)
  L-glutamate = D-glutamate [RHEA:12813]
Member: UDP-N-acetylmuramoyl-L-alanine--D-glutamate ligase (EC 6.3.2.9). Genes: murD (DSM100688_0148, A0A6L4X2E6)
  UDP-N-acetyl-alpha-D-muramoyl-L-alanine + D-glutamate + ATP = UDP-N-acetyl-alpha-D-muramoyl-L-alanyl-D-glutamate + ADP + phosphate + H(+) [RHEA:16429]
Member: UDP-N-acetylglucosamine 1-carboxyvinyltransferase (EC 2.5.1.7). Genes: murA (DSM100688_0689, A0A6L4X140)
  phosphoenolpyruvate + UDP-N-acetyl-alpha-D-glucosamine = UDP-N-acetyl-3-O-(1-carboxyvinyl)-alpha-D-glucosamine + phosphate [RHEA:18681]
Member: UDP-N-acetylmuramate--L-alanine ligase (EC 6.3.2.8). Genes: murC (DSM100688_0151, A0A6L4X3I6)
  UDP-N-acetyl-alpha-D-muramate + L-alanine + ATP = UDP-N-acetyl-alpha-D-muramoyl-L-alanine + ADP + phosphate + H(+) [RHEA:23372]
Member: UDP-N-acetylmuramoyl-tripeptide--D-alanyl-D-alanine ligase (EC 6.3.2.10). Genes: murF (DSM100688_0146, A0A6L4X2S1)
  D-alanyl-D-alanine + UDP-N-acetyl-alpha-D-muramoyl-L-alanyl-gamma-D-glutamyl-meso-2,6-diaminopimelate + ATP = UDP-N-acetyl-alpha-D-muramoyl-L-alanyl-gamma-D-glutamyl-meso-2,6-diaminopimeloyl-D-alanyl-D-alanine + ADP + phosphate + H(+) [RHEA:28374]
Member: phospho-N-acetylmuramoyl-pentapeptide-transferase (EC 2.7.8.13). Genes: mraY (DSM100688_0147, A0A6L4X1U2)
  UDP-N-acetyl-alpha-D-muramoyl-L-alanyl-gamma-D-glutamyl-meso-2,6-diaminopimeloyl-D-alanyl-D-alanine + di-trans,octa-cis-undecaprenyl phosphate = di-trans,octa-cis-undecaprenyl diphospho-N-acetyl-alpha-D-muramoyl-L-alanyl-D-glutamyl-meso-2,6-diaminopimeloyl-D-alanyl-D-alanine + UMP [RHEA:28386]
Member: undecaprenyldiphospho-muramoylpentapeptide beta-N-acetylglucosaminyltransferase (EC 2.4.1.227). Genes: murG (DSM100688_0150, A0A6L4X2Z4)
  di-trans,octa-cis-undecaprenyl diphospho-N-acetyl-alpha-D-muramoyl-L-alanyl-D-glutamyl-meso-2,6-diaminopimeloyl-D-alanyl-D-alanine + UDP-N-acetyl-alpha-D-glucosamine = di-trans,octa-cis-undecaprenyl diphospho-[N-acetyl-alpha-D-glucosaminyl-(1->4)]-N-acetyl-alpha-D-muramoyl-L-alanyl-D-glutamyl-meso-2,6-diaminopimeloyl-D-alanyl-D-alanine + UDP + H(+) [RHEA:31227]
Member: lipid II isoglutaminyl synthase (glutamine-hydrolyzing) (EC 6.3.5.13); glutaminase (EC 3.5.1.2). Genes: gatD (DSM100688_0869, A0A6L4X151)
  beta-D-GlcNAc-(1->4)-Mur2Ac(oyl-L-Ala-gamma-D-Glu-L-Lys-D-Ala-D-Ala)-di-trans,octa-cis-undecaprenyl diphosphate + L-glutamine + ATP + H2O = beta-D-GlcNAc-(1->4)-Mur2Ac(oyl-L-Ala-D-isoglutaminyl-L-Lys-D-Ala-D-Ala)-di-trans,octa-cis-undecaprenyl diphosphate + L-glutamate + ADP + phosphate + H(+) [RHEA:57928]
  L-glutamine + H2O = L-glutamate + NH4(+) [RHEA:15889]
Member: lipid II isoglutaminyl synthase (glutamine-hydrolyzing) (EC 6.3.5.13). Genes: murT (DSM100688_0870, A0A6L4X1T7)
  beta-D-GlcNAc-(1->4)-Mur2Ac(oyl-L-Ala-gamma-D-Glu-L-Lys-D-Ala-D-Ala)-di-trans,octa-cis-undecaprenyl diphosphate + L-glutamine + ATP + H2O = beta-D-GlcNAc-(1->4)-Mur2Ac(oyl-L-Ala-D-isoglutaminyl-L-Lys-D-Ala-D-Ala)-di-trans,octa-cis-undecaprenyl diphosphate + L-glutamate + ADP + phosphate + H(+) [RHEA:57928]
  beta-D-GlcNAc-(1->4)-Mur2Ac(oyl-L-Ala-gamma-D-O-P-Glu-L-Lys-D-Ala-D-Ala)-di-trans,octa-cis-undecaprenyl diphosphate + NH4(+) = beta-D-GlcNAc-(1->4)-Mur2Ac(oyl-L-Ala-D-isoglutaminyl-L-Lys-D-Ala-D-Ala)-di-trans,octa-cis-undecaprenyl diphosphate + phosphate + H(+) [RHEA:57932]
  beta-D-GlcNAc-(1->4)-Mur2Ac(oyl-L-Ala-gamma-D-Glu-L-Lys-D-Ala-D-Ala)-di-trans,octa-cis-undecaprenyl diphosphate + ATP = beta-D-GlcNAc-(1->4)-Mur2Ac(oyl-L-Ala-gamma-D-O-P-Glu-L-Lys-D-Ala-D-Ala)-di-trans,octa-cis-undecaprenyl diphosphate + ADP [RHEA:59488]
Other members. Genes: DSM100688_1506 (A0A6L4X1E6)
